# VTN
Organism: Callithrix jacchus

Receptors in cell-cell communication lists:
C1QBP: listed by ConnectomeDB2025; inferred from the human pair; PMID 8900153
ITGA2B: listed by ConnectomeDB2025; inferred from the human pair; PMID 1692034
ITGA5: listed by ConnectomeDB2025; inferred from the human pair; PMID 11331280
ITGA8: listed by ConnectomeDB2025; inferred from the human pair; PMID 7559467
ITGAV: listed by ConnectomeDB2025; inferred from the human pair; PMID 11156415, 1532572, 1693626, 1694173, 18599809, 23154389, 33526813
ITGB1: listed by ConnectomeDB2025; inferred from the human pair; PMID 7559467
ITGB3: listed by ConnectomeDB2025; inferred from the human pair; PMID 11331280, 1692034, 1693626
ITGB5: listed by ConnectomeDB2025; inferred from the human pair; PMID 1532572, 1694173, 18599809
ITGB6: listed by ConnectomeDB2025; inferred from the human pair; PMID 33526813
ITGB8: listed by ConnectomeDB2025; inferred from the human pair; PMID 11156415
PLAUR: listed by ConnectomeDB2025; inferred from the human pair; PMID 8830783
PVR: listed by ConnectomeDB2025; inferred from the human pair; PMID 11437656